Phosphonate and phosphinate metabolism in Sorghum bicolor
Subsystem of Path2Models BMID000000141104, a genome-scale metabolic model of Sorghum bicolor. It holds 2 reactions and 2 genes.
The model assigns no subsystems; reactions are grouped by the KEGG pathway of their KEGG reaction, so a group may be only a fragment of its pathway. Arrows are two-way because the pipeline did not curate directions.

1. CMP-2-aminoethylphosphonate:1,2-diacylglycerol ethanolaminephosphotransferase, EC 2.7.8.1
   H(+) + CMP + Diacylglyceryl-2-aminoethylphosphonate ⇌ 1,2-diacyl-sn-glycerol + CMP-2-aminoethylphosphonate  (intracellular)
   Genes: SORBI_04g001550

2. CTP:ethanolamine-phosphate cytidylyltransferase, EC 2.7.7.14
   H(+) + diphosphate(3-) + CMP-2-aminoethylphosphonate ⇌ (2-aminoethyl)phosphonic acid zwitterion + CTP(3-)  (intracellular)
   Genes: SORBI_05g001470

Genes: SORBI_05g001470, SORBI_04g001550